Glycerol degradation via glycerol kinase pathway in Acidithiobacillus marinus

Class: Polyol metabolism. Proteins placed by automatic annotation (unreviewed entries).

Sub-pathway: sn-glycerol 3-phosphate from glycerol
Step 1 of 1: glycerol kinase (EC 2.7.1.30). Genes: glpK (B1757_14120, A0A2I1DIC5)
  glycerol + ATP = sn-glycerol 3-phosphate + ADP + H(+) [RHEA:21644]
